Pathway: Chloroalkane and chloroalkene degradation - Actinosynnema mirum
KEGG pathway ami00625
Organism: Actinosynnema mirum (Prokaryotes > Bacteria > Actinomycetota > Actinosynnema)
The steps and any description are KEGG's general ones. This genome's genes are matched to them by orthology.
Class: Metabolism > Xenobiotics biodegradation and metabolism

Reactions
Chloroacetic acid => Glycolate. Chloroacetic acid + H2O <=> Glycolate + Hydrochloric acid (R05287, EC 3.8.1.3). Catalysed by haloacetate dehalogenase: Amir_6167.
trans-3-Chloro-2-propene-1-ol => trans-3-Chloroallyl aldehyde. trans-3-Chloro-2-propene-1-ol + NAD+ <=> trans-3-Chloroallyl aldehyde + NADH + H+ (R05233, EC 1.1.1.1). Catalysed by alcohol dehydrogenase, propanol-preferring: Amir_1905, Amir_3142.
cis-3-Chloro-2-propene-1-ol => cis-3-Chloroallyl aldehyde. cis-3-Chloro-2-propene-1-ol + NAD+ <=> cis-3-Chloroallyl aldehyde + NADH + H+ (R05234, EC 1.1.1.1). Catalysed by alcohol dehydrogenase, propanol-preferring: Amir_1905, Amir_3142.
